A KEGG organism pathway
Organism: Armigeres subalbatus (Eukaryotes > Animals > Insects > Diptera)
Projected from a reference pathway through KEGG orthologs, so not all of it need apply to this organism.

Interactions and regulation (reference wiring, genes placed by orthology):
  mio group (mio, Nup44A, Wdr24, Wdr59, Sec13, 134221775 [WDR24]) inhibits Iml1/Nprl2/Nprl3.
  Iml1/Nprl2/Nprl3 inhibits RagA-B.
  RagA-B binds RagC-D.
  gb/JhI-21/mnd binds CD98hc.
  AMP activates AMPKalpha.
  AMPKalpha activates the complex of Tsc1/gig + TBC1d7 by phosphorylation.
  AMPKalpha inhibits Tor by phosphorylation.
  The complex of Tsc1/gig + TBC1d7 inhibits Rheb.
  Rheb activates Tor.
  Tor binds Lst8, raptor/134226517 [RAPTOR]/134226526 [RAPTOR] and Tti1.
  Tor activates CLIP-190, Lpin and S6k/134208380 [RPS6KB] by phosphorylation.
  Tor inhibits Atg1 by phosphorylation.
  S6k/134208380 [RPS6KB] activates 134206862 [EIF4B] and RpS6 by phosphorylation.
  The complex of Lkb1 + Stlk + Mo25 activates AMPKalpha by phosphorylation.
  Vha55 group (Vha55, Vha44, Vha36-1, Vha26, 134224019 [ATPeV1A], 134202488 [ATPeV1F], 134226134 [ATPeV1F], 134215254 [ATPeV1G], 134226638 [ATPeV1G], 134213836 [ATPeV1H]) activates Lamtor1 group (Lamtor1, Lamtor2, Lamtor3, Lamtor4, Lamtor5).
  Lamtor1 group activates the complex of RagA-B + RagC-D.
  The complex of RagA-B + RagC-D activates Tor.
  134211544 [FNIP2] binds 134202196 [FLCN]/134204321 [FLCN]/134218053 [FLCN].
  The complex of 134202196 [FLCN]/134204321 [FLCN]/134218053 [FLCN] + 134211544 [FNIP2] activates the complex of RagA-B + RagC-D.
  Skp2 inhibits RagA-B by ubiquitination.
  wg group (wg, Wnt5, Wnt6, Wnt2, Wnt4, Wnt10, 134211955 [WNT7]) activates the complex of fz4 group (fz4, fz2, 134225413 [FZD1_7], 134225414 [FZD1_7], 134207290 [FZDN]) + arr.
  The complex of fz4 group + arr activates dsh.
  dsh inhibits sgg.
  sgg activates the complex of Tsc1/gig + TBC1d7 by phosphorylation.
  fz4 group binds arr.
  IKKbeta inhibits the complex of Tsc1/gig + TBC1d7 by phosphorylation.
  drk activates 134203662 [SOS]/134212536 [SOS].
  134203662 [SOS]/134212536 [SOS] activates Ras85D.
  Ras85D activates 134224489 [BRAF].
  134224489 [BRAF] activates Dsor1 by phosphorylation.
  Dsor1 activates rl by phosphorylation.
  rl activates S6kII by phosphorylation.
  rl inhibits the complex of Tsc1/gig + TBC1d7 by phosphorylation.
  S6kII inhibits the complex of Tsc1/gig + TBC1d7 by phosphorylation.
  134212438 [PTEN] inhibits Phosphatidylinositol-3,4,5-trisphosphate by phosphorylation.
  Phosphatidylinositol-3,4,5-trisphosphate activates 134210366 [PDPK1]/134224918 [PDPK1].
  134210366 [PDPK1]/134224918 [PDPK1] activates Akt by phosphorylation.
  Akt inhibits the complex of Tsc1/gig + TBC1d7 by phosphorylation.
  S6k/134208380 [RPS6KB] inhibits chico by phosphorylation.
  chico activates Pi3K92E/Pi3K21B by phosphorylation.
  Pi3K92E/Pi3K21B activates Phosphatidylinositol-3,4,5-trisphosphate.
  Pi3K92E/Pi3K21B activates Tor by phosphorylation.
  Tor binds rictor.
  Tor activates Rho1 and 134227452 [PRKCA] by phosphorylation.
  rictor binds Sin1.

Genes:
  gb (134205818): Y+L amino acid transporter 2 [K13780]
  JhI-21 (134224313): Y+L amino acid transporter 2 [K13780]
  mnd (134225377): Y+L amino acid transporter 2 [K13780]
  CD98hc (134205801): amino acid transporter heavy chain SLC3A1 [K06519]
  134224019: V-type proton ATPase catalytic subunit A [K02145; EC 7.1.2.2]
  Vha55 (134204947): V-type proton ATPase subunit B [K02147]
  Vha44 (134217440): V-type proton ATPase subunit C [K02148]
  Vha36-1 (134227199): V-type proton ATPase subunit D 1 [K02149]
  Vha26 (134219514): V-type proton ATPase subunit E [K02150]
  134202488: V-type proton ATPase subunit F [K02151]
  134226134: V-type proton ATPase subunit F [K02151]
  134215254: V-type proton ATPase subunit G-like [K02152]
  134226638: V-type proton ATPase subunit G-like [K02152]
  134213836: V-type proton ATPase subunit H-like isoform X1 [K02144]
  Lamtor1 (134224067): ragulator complex protein LAMTOR1 [K20397]
  Lamtor2 (134210759): ragulator complex protein LAMTOR2 homolog [K20398]
  Lamtor3 (134205504): ragulator complex protein LAMTOR3 homolog [K04370]
  Lamtor4 (134211409): ragulator complex protein LAMTOR4 homolog [K20399]
  Lamtor5 (134220383): ragulator complex protein LAMTOR5 [K16344]
  134202196: folliculin-like [K09594]
  134204321: folliculin-like [K09594]
  134218053: folliculin-like [K09594]
  134211544: folliculin-interacting protein 2 isoform X1 [K20401]
  RagA-B (134226327): ras-related GTP-binding protein A [K16185]
  RagC-D (134213927): ras-related GTP-binding protein C [K16186]
  mio (134217239): GATOR2 complex protein MIOS [K20407]
  Nup44A (134210915): nucleoporin seh1 [K14299]
  134221775: GATOR2 complex protein WDR24-like [K20408]
  Wdr24 (134225481): GATOR2 complex protein WDR24 [K20408]
  Wdr59 (134213105): GATOR2 complex protein Wdr59 isoform X1 [K20409]
  Sec13 (134205363): protein SEC13 homolog [K14004]
  Iml1 (134211084): GATOR complex protein Iml1 isoform X1 [K20404]
  Nprl2 (134212681): GATOR complex protein NPRL2 [K20405]
  Nprl3 (134227477): GATOR complex protein NPRL3 [K20406]
  Skp2 (134222110): S-phase kinase-associated protein 2 isoform X1 [K03875]
  raptor (134212035): regulatory-associated protein of mTOR [K07204]
  134226517: LOW QUALITY PROTEIN: regulatory-associated protein of mTOR-like [K07204]
  134226526: regulatory-associated protein of mTOR-like [K07204]
  Tor (134213807): serine/threonine-protein kinase mTor [K07203; EC 2.7.11.1]
  Lst8 (134213982): protein LST8 homolog [K08266]
  Tti1 (134221818): TELO2-interacting protein 1 homolog [K20403]
  CLIP-190 (134213078): restin homolog isoform X1 [K10421]
  Lpin (134217418): phosphatidate phosphatase LPIN3 isoform X1 [K15728; EC 3.1.3.4]
  Atg1 (134226208): serine/threonine-protein kinase ULK2 isoform X1 [K08269; EC 2.7.11.1]
  eIF4EHP (134204899): eukaryotic translation initiation factor 4E type 2 [K03259]
  134204909: eukaryotic translation initiation factor 4E1-like [K03259]
  134211432: eukaryotic translation initiation factor 4E1-like [K03259]
  134208380: ribosomal protein S6 kinase beta-1-like [K04688; EC 2.7.11.1]
  S6k (134208681): ribosomal protein S6 kinase beta-2 isoform X1 [K04688; EC 2.7.11.1]
  134206862: eukaryotic translation initiation factor 4B-like isoform X1 [K03258]
  RpS6 (134226158): small ribosomal subunit protein eS6 [K02991]
  Stlk (134212370): STE20-related kinase adapter protein alpha [K08271]
  Lkb1 (134224876): serine/threonine-protein kinase stk11 [K07298; EC 2.7.11.1]
  Mo25 (134205843): protein Mo25 isoform X1 [K08272]
  AMPKalpha (134223371): LOW QUALITY PROTEIN: 5'-AMP-activated protein kinase catalytic subunit alpha-2 [K07198; EC 2.7.11.31]
  Tsc1 (134227880): hamartin [K07206]
  gig (134220432): LOW QUALITY PROTEIN: tuberin [K07207]
  TBC1d7 (134221360): TBC1 domain family member 7 [K20396]
  Rheb (134225962): GTP-binding protein Rheb homolog [K07208]
  wg (134213327): protein Wnt-1 [K03209]
  Wnt5 (134211870): protein Wnt-5 [K00444]
  Wnt6 (134217569): protein Wnt-6 [K00445]
  Wnt2 (134211865): protein Wnt-2 isoform X1 [K00572]
  134211955: protein Wnt-1-like [K00572]
  Wnt4 (134217567): protein Wnt-4 [K01064]
  Wnt10 (134213328): protein Wnt-10a [K01357]
  134225413: frizzled-like [K02432]
  134225414: frizzled-like [K02432]
  fz4 (134216345): frizzled-4 [K02354]
  fz2 (134224714): frizzled-2 [K02375]
  134207290: frizzled-3 isoform X1 [K04690]
  arr (134225715): low-density lipoprotein receptor-related protein 6 [K03068]
  dsh (134225426): segment polarity protein dishevelled isoform X1 [K02353]
  sgg (134219425): protein kinase shaggy isoform X1 [K03083; EC 2.7.11.26]
  IKKbeta (134212977): inhibitor of nuclear factor kappa-B kinase subunit beta [K07209; EC 2.7.11.10]
  134223996: uncharacterized protein LOC134223996 [K04526]
  134223997: uncharacterized protein LOC134223997 [K04526]
  134223998: LIRP-like isoform X1 [K04526]
  134226883: LIRP-like [K04526]
  drk (134225722): growth factor receptor-bound protein 2 [K04364]
  134203662: LOW QUALITY PROTEIN: protein son of sevenless-like [K03099]
  134212536: LOW QUALITY PROTEIN: protein son of sevenless-like [K03099]
  Ras85D (134220733): GTPase HRas [K07827]
  134224489: raf homolog serine/threonine-protein kinase Raf isoform X1 [K04365; EC 2.7.11.1]
  Dsor1 (134219234): dual specificity mitogen-activated protein kinase kinase dSOR1 [K04368; EC 2.7.12.2]
  rl (134213082): mitogen-activated protein kinase 1 [K04371; EC 2.7.11.24]
  S6kII (134223713): ribosomal protein S6 kinase 2 beta isoform X1 [K04373; EC 2.7.11.1]
  chico (134212214): mucin-2 isoform X1 [K16172]
  Pi3K21B (134210579): uncharacterized protein LOC134210579 isoform X1 [K02649]
  Pi3K92E (134205671): phosphatidylinositol 4,5-bisphosphate 3-kinase catalytic subunit beta isoform isoform X1 [K00922; EC 2.7.1.153]
  134212438: uncharacterized protein LOC134212438 isoform X1 [K01110; EC 3.1.3.16, 3.1.3.48, 3.1.3.67]
  134210366: 3-phosphoinositide-dependent protein kinase 1-like [K06276; EC 2.7.11.1]
  134224918: 3-phosphoinositide-dependent protein kinase 1-like [K06276; EC 2.7.11.1]
  Akt (134225986): RAC serine/threonine-protein kinase [K04456; EC 2.7.11.1]
  Sin1 (134212082): stress-activated map kinase-interacting protein 1 [K20410]
  rictor (134206575): rapamycin-insensitive companion of mTOR [K08267]
  Rho1 (134211396): ras-like GTP-binding protein Rho1 isoform X1 [K04513]
  134227452: protein kinase C, brain isozyme-like isoform X1 [K02677; EC 2.7.11.13]

The pathway described above: mTOR signaling pathway - Armigeres subalbatus
KEGG pathway asua04150
Class: Environmental Information Processing > Signal transduction

The mammalian (mechanistic) target of rapamycin (mTOR) is a highly conserved serine/threonine protein kinase, which exists in two complexes termed mTOR complex 1 (mTORC1) and 2 (mTORC2). mTORC1 contains mTOR, Raptor, PRAS40, Deptor, mLST8, Tel2 and Tti1. mTORC1 is activated by the presence of growth factors, amino acids, energy status, stress and oxygen levels to regulate several biological processes, including lipid metabolism, autophagy, protein synthesis and ribosome biogenesis. On the other hand, mTORC2, which consists of mTOR, mSin1, Rictor, Protor, Deptor, mLST8, Tel2 and Tti1, responds to growth factors and controls cytoskeletal organization, metabolism and survival.
